Glycolysis in Wenxinia marina DSM 24838

Class: Carbohydrate degradation. Proteins placed by automatic annotation (unreviewed entries).

Sub-pathway: D-glyceraldehyde 3-phosphate and glycerone phosphate from D-glucose
Step 2 of 4: glucose-6-phosphate isomerase (EC 5.3.1.9). Genes: pgi (Wenmar_03638, A0A0D0Q5Y7)
  alpha-D-glucose 6-phosphate = beta-D-fructose 6-phosphate [RHEA:11816]

Sub-pathway: D-glyceraldehyde 3-phosphate from glycerone phosphate
Step 1 of 1: triose-phosphate isomerase (EC 5.3.1.1). Genes: tpiA (Wenmar_01930, A0A0D0PDP2)
  D-glyceraldehyde 3-phosphate = dihydroxyacetone phosphate [RHEA:18585]

Sub-pathway: pyruvate from D-glyceraldehyde 3-phosphate
Step 2 of 5: phosphoglycerate kinase (EC 2.7.2.3). Genes: pgk (Wenmar_02762, A0A0D0Q7Q2)
  (2R)-3-phosphoglycerate + ATP = (2R)-3-phospho-glyceroyl phosphate + ADP [RHEA:14801]
Step 3 of 5: phosphoglycerate mutase (2,3-diphosphoglycerate-dependent) (EC 5.4.2.11); phosphoglycerate mutase (2,3-diphosphoglycerate-independent) (EC 5.4.2.12). Genes: gpmI (Wenmar_00037, A0A0D0QA09)
  (2R)-2-phosphoglycerate = (2R)-3-phosphoglycerate [RHEA:15901]
Step 4 of 5: phosphopyruvate hydratase (EC 4.2.1.11). Genes: eno (Wenmar_02512, A0A0D0NKD8)
  (2R)-2-phosphoglycerate = phosphoenolpyruvate + H2O [RHEA:10164]
Step 5 of 5: pyruvate kinase (EC 2.7.1.40). Genes: Wenmar_00169 (A0A0D0NRF5)
  pyruvate + ATP = phosphoenolpyruvate + ADP + H(+) [RHEA:18157]

Not placed at a step:
Other members. Genes: Wenmar_02763 (A0A0D0QC09)
